Pentose phosphate pathway in Tritonibacter litoralis

Class: Carbohydrate degradation. Proteins placed by automatic annotation (unreviewed entries).

Sub-pathway: D-ribose 5-phosphate from D-ribulose 5-phosphate (non-oxidative stage)
Step 1 of 1: ribose-5-phosphate isomerase (EC 5.3.1.6). Genes: rpiA (GFB49_05350, A0A843YA46)
  aldehydo-D-ribose 5-phosphate = D-ribulose 5-phosphate [RHEA:14657]

Sub-pathway: D-glyceraldehyde 3-phosphate and beta-D-fructose 6-phosphate from D-ribose 5-phosphate and D-xylulose 5-phosphate (non-oxidative stage)
Step 2 of 3: transaldolase (EC 2.2.1.2). Genes: fsa (GFB49_12975, A0A843YJF4)
  D-sedoheptulose 7-phosphate + D-glyceraldehyde 3-phosphate = D-erythrose 4-phosphate + beta-D-fructose 6-phosphate [RHEA:17053]

Sub-pathway: D-ribulose 5-phosphate from D-glucose 6-phosphate (oxidative stage)
Step 1 of 3: glucose-6-phosphate dehydrogenase (NADP(+)) (EC 1.1.1.49); glucose-6-phosphate dehydrogenase [NAD(P)(+)] (EC 1.1.1.363). Genes: zwf (GFB49_17240, A0A843YGE7)
  D-glucose 6-phosphate + NADP(+) = 6-phospho-D-glucono-1,5-lactone + NADPH + H(+) [RHEA:15841]
Step 2 of 3: 6-phosphogluconolactonase (EC 3.1.1.31). Genes: pgl (GFB49_01220, A0A843YBM3)
  6-phospho-D-glucono-1,5-lactone + H2O = 6-phospho-D-gluconate + H(+) [RHEA:12556]
